AMP biosynthesis via salvage pathway in Desmonostoc muscorum LEGE 12446

Class: Purine metabolism. Proteins placed by automatic annotation (unreviewed entries).

Sub-pathway: AMP from ADP
Step 1 of 1: adenylate kinase (EC 2.7.4.3). Genes: adk (IQ276_16960, A0A8J6ZNT4), adk (IQ276_03220, A0A8J6ZRL9)
  AMP + ATP = 2 ADP [RHEA:12973]

Sub-pathway: AMP from adenine
Step 1 of 1: adenine phosphoribosyltransferase (EC 2.4.2.7). Genes: IQ276_36000 (A0A8J7D5I5)
  AMP + diphosphate = 5-phospho-alpha-D-ribose 1-diphosphate + adenine [RHEA:16609]
